Organism: Micromonas commoda
Source: MapMan bin assignment (PLAZA 5.0)

Complexes (20):
MCO01G105, MCO02G165, MCO03G437, MCO04G489, MCO04G541, MCO05G144, MCO05G601, MCO07G027, MCO10G091, MCO11G264, MCO11G826, MCO12G140, MCO12G219, MCO13G211, MCO13G523, MCO14G376, MCO15G081, MCO15G138, MCO15G228, MCO16G207

Regulation (4):
MCO11G618, MCO11G655, MCO04G480, MCO01G317

MapMan bin: Vesicle trafficking > post-Golgi trafficking > target membrane fusion
Identifier: 22.3.5
Parent bin: Vesicle trafficking > post-Golgi trafficking
Child terms with annotated genes: Vesicle trafficking > post-Golgi trafficking > target membrane fusion > membrane fusion complexes (20); Vesicle trafficking > post-Golgi trafficking > target membrane fusion > regulation (4)
